Organism: Nocardia ignorata. Proteins placed by automatic annotation (unreviewed entries).

Member: purine-nucleoside phosphorylase (EC 2.4.2.1). Genes: DFR75_102663 (A0A4R6PPT8)
  a purine 2'-deoxy-D-ribonucleoside + phosphate = a purine nucleobase + 2-deoxy-alpha-D-ribose 1-phosphate [RHEA:36431]

Pathway: purine nucleoside salvage (purine metabolism) in Nocardia ignorata.
